Organism: Mus musculus (translated from human by orthology)

Regulation collected from pathway and interaction resources:
- Hipk2 (Homeodomain-interacting protein kinase 2) inhibits [this gene product] [SIGNOR; PMID 25210797]
- Signalling regulators without a cited paper, each inhibits [this gene product]: Ache [Wang]
- Binding partners, no direction known: [this gene product] [DIP, HINT, HPRD, IntAct, Lit-BM-17; PMID 17660298, 21059932, 10529218, 12130740, 17768338, 19368529, 21505234, 22726956, 25226236, 26116179, 27405689, 27908752, 28000737, 29077024, 29186056, 30031971, 30538207, 31914836, 33356266, 20883446]; Colq [BioGRID, HPRD; PMID 10529218]

Target: Bche
Identifier: Q03311
Protein name: Cholinesterase